RNA polymerase in Streptantibioticus cattleyicolor NRRL 8057 DSM 46488

Genome GCF_000237305.1 (Actinomycetota); 7 of 16 orthologous groups present.

- RpoA, DNA-directed RNA polymerase, alpha subunit/40 kD subunit (COG0202): SCAT_RS25275 (WP_014144340.1, 339 aa)
- RpoB, DNA-directed RNA polymerase, beta subunit/140 kD subunit (COG0085): SCAT_RS25010 (WP_014144287.1, 1161 aa)
- RpoC, DNA-directed RNA polymerase, beta' subunit/160 kD subunit (COG0086): SCAT_RS25015 (WP_014144288.1, 1299 aa)
- RpoD, DNA-directed RNA polymerase, sigma subunit (sigma70/sigma32) (COG0568): SCAT_RS15300 (WP_231905047.1, 403 aa), SCAT_RS18460 (WP_014142952.1, 326 aa), SCAT_RS29905 (WP_014145303.1, 517 aa)
- RpoE, DNA-directed RNA polymerase specialized sigma subunit, sigma24 family (COG1595): SCAT_RS00265 (WP_014150513.1, 221 aa), SCAT_RS00335 (WP_014150527.1, 177 aa), SCAT_RS02095 (WP_014150896.1, 175 aa), SCAT_RS02295 (WP_014150939.1, 308 aa), SCAT_RS03150 (WP_014151121.1, 176 aa), SCAT_RS05125 (WP_014151540.1, 549 aa), SCAT_RS05210 (WP_231904922.1, 164 aa), SCAT_RS06015 (WP_014151723.1, 291 aa), SCAT_RS06030 (WP_014151727.1, 183 aa), SCAT_RS06710 (WP_014151869.1, 300 aa), SCAT_RS07455 (WP_014152026.1, 294 aa), SCAT_RS07555 (WP_014152049.1, 329 aa), SCAT_RS08015 (WP_014152151.1, 312 aa), SCAT_RS08305 (WP_173405664.1, 185 aa), SCAT_RS10410 (WP_014141259.1, 239 aa), SCAT_RS14420 (WP_042507555.1, 192 aa), SCAT_RS15210 (WP_157894812.1, 201 aa), SCAT_RS19325 (WP_014143131.1, 193 aa), SCAT_RS20370 (WP_014143350.1, 218 aa), SCAT_RS21955 (WP_078590878.1, 189 aa), SCAT_RS22225 (WP_014143731.1, 172 aa), SCAT_RS22880 (WP_014143866.1, 244 aa), SCAT_RS24285 (WP_014628168.1, 266 aa), SCAT_RS25460 (WP_078590891.1, 224 aa), SCAT_RS25950 (WP_014144481.1, 211 aa), SCAT_RS26115 (WP_014144517.1, 253 aa), SCAT_RS27070 (WP_014144717.1, 262 aa), SCAT_RS27455 (WP_041825151.1, 227 aa), SCAT_RS31935 (WP_014145728.1, 514 aa), SCAT_RS34680 (WP_014628738.1, 175 aa), SCAT_RS35255 (WP_014146422.1, 187 aa)
- RpoZ, DNA-directed RNA polymerase, subunit K/omega (COG1758): SCAT_RS33505 (WP_014146048.1, 88 aa)
- FliA, DNA-directed RNA polymerase specialized sigma subunit (COG1191): SCAT_RS02215 (WP_014150923.1, 279 aa), SCAT_RS03530 (WP_014151197.1, 299 aa), SCAT_RS17885 (WP_014142831.1, 303 aa), SCAT_RS22085 (WP_106433180.1, 323 aa), SCAT_RS22090 (WP_014143707.1, 276 aa), SCAT_RS27550 (WP_231905268.1, 316 aa), SCAT_RS29205 (WP_014145159.1, 281 aa), SCAT_RS31310 (WP_014145599.1, 294 aa)
Not found in this genome: RpoE (COG3343), RpoEps (COG5503), RpoF (COG1460), RpoN (COG1508), RPB5 (COG2012), RPB7 (COG1095), RPB9 (COG1594), RPB11 (COG1761), RPC10 (COG1996)
